Organism: Natronorubrum bangense JCM 10635. Proteins placed by automatic annotation (unreviewed entries).

Sub-pathway: CO(2) and NH(3) from urea (urease route)
Step 1 of 1: urease (EC 3.5.1.5). Genes: ureA (C494_14733, L9WA73), ureB (C494_14743, L9WAI3), ureC (C494_14738, L9WAS0)
  urea + 2 H2O + H(+) = hydrogencarbonate + 2 NH4(+) [RHEA:20557]

Pathway: urea degradation (nitrogen metabolism) in Natronorubrum bangense JCM 10635.
